Protein biosynthesis > mRNA quality control > Exon Junction complex (EJC) > core components
Prasinoderma coloniale, MapMan bin assignment (PLAZA 5.0)

Identifier: 17.3.1.1
Parent bin: Protein biosynthesis > mRNA quality control > Exon Junction complex (EJC)
Child terms with annotated genes: Protein biosynthesis > mRNA quality control > Exon Junction complex (EJC) > core components > component Y14 (1)

Protein biosynthesis > mRNA quality control > Exon Junction complex (EJC) > core components > component Y14 (1):
- PRCOL_00005338
